A KEGG organism pathway
Organism: Vibrio campbellii ATCC BAA-1116 (Prokaryotes > Bacteria > other Gammaproteobacteria > Vibrio)
Projected from a reference pathway through KEGG orthologs, so not all of it need apply to this organism.

Interactions and regulation (reference wiring, genes placed by orthology)
  VIBHAR_01870 [sapA] binds VIBHAR_01869 [sapB].
  VIBHAR_00150 [cpxA] activates VIBHAR_00149 [cpxR]/VIBHAR_06763 [cpxR].
  VIBHAR_00149 [cpxR]/VIBHAR_06763 [cpxR] induces expression of VIBHAR_00097 [amiABC], VIBHAR_05123 [ldtA_B_C_E], VIBHAR_00878 [degP], VIBHAR_00404 [dsbA]/VIBHAR_05306 [dsbA] and VIBHAR_03279 [PPIA].
  VIBHAR_01867 [sapD] binds VIBHAR_01869 [sapB].
  VIBHAR_01866 [sapF] binds VIBHAR_01868 [sapC].
  VIBHAR_00481 [acrA]/VIBHAR_01444 [acrA]/VIBHAR_01755 [acrA] binds VIBHAR_00480 [acrB]/VIBHAR_01445 [acrB]/VIBHAR_01756 [acrB].
  The complex of VIBHAR_00481 [acrA]/VIBHAR_01444 [acrA]/VIBHAR_01755 [acrA] + VIBHAR_00480 [acrB]/VIBHAR_01445 [acrB]/VIBHAR_01756 [acrB] binds VIBHAR_00869 [tolC]/VIBHAR_02434 [tolC]/VIBHAR_02837 [tolC].
  VIBHAR_03225 [lpxA] activates KDO2-lipid A.

Genes
  VIBHAR_05289: hypothetical protein [K03760; EC 2.7.8.43]
  VIBHAR_01870: hypothetical protein [K19226]
  VIBHAR_01869: hypothetical protein [K19227]
  VIBHAR_01868: hypothetical protein [K19228]
  VIBHAR_01867: hypothetical protein [K19229]
  VIBHAR_01866: hypothetical protein [K19230]
  VIBHAR_00150: hypothetical protein [K07640; EC 2.7.13.3]
  VIBHAR_00149: hypothetical protein [K07662]
  VIBHAR_06763: hypothetical protein [K07662]
  VIBHAR_00097: hypothetical protein [K01448; EC 3.5.1.28]
  VIBHAR_05123: hypothetical protein [K19236]
  VIBHAR_00878: hypothetical protein [K04771; EC 3.4.21.107]
  VIBHAR_00404: hypothetical protein [K03673; EC 1.8.4.15]
  VIBHAR_05306: hypothetical protein [K03673; EC 1.8.4.15]
  VIBHAR_03279: hypothetical protein [K03767; EC 5.2.1.8]
  VIBHAR_00481: hypothetical protein [K03585]
  VIBHAR_01444: hypothetical protein [K03585]
  VIBHAR_01755: hypothetical protein [K03585]
  VIBHAR_00480: hypothetical protein [K18138]
  VIBHAR_01445: hypothetical protein [K18138]
  VIBHAR_01756: hypothetical protein [K18138]
  VIBHAR_00869: hypothetical protein [K12340]
  VIBHAR_02434: hypothetical protein [K12340]
  VIBHAR_02837: hypothetical protein [K12340]
  VIBHAR_03225: hypothetical protein [K00677; EC 2.3.1.129]

This pathway is Cationic antimicrobial peptide (CAMP) resistance - Vibrio campbellii ATCC BAA-1116.
KEGG pathway vha01503
Class: Human Diseases > Drug resistance: antimicrobial
